L-lysine biosynthesis via DAP pathway in Nelumbo nucifera

Class: Amino-acid biosynthesis. Proteins placed by automatic annotation (unreviewed entries).

Sub-pathway: (S)-tetrahydrodipicolinate from L-aspartate
Step 1 of 4: aspartate kinase (EC 2.7.2.4). Genes: LOC104592765 (A0A1U7ZCS3), HUJ06_004746 (A0A822YTK0)
  L-aspartate + ATP = 4-phospho-L-aspartate + ADP [RHEA:23776]
Step 1 of 4: aspartate kinase (EC 2.7.2.4); homoserine dehydrogenase (EC 1.1.1.3). Genes: LOC104603257 (A0A1U8AI76), LOC104609119 (A0A1U8BAZ8), HUJ06_028931 (A0A822Y619), HUJ06_003534 (A0A822ZGR0)
  L-aspartate + ATP = 4-phospho-L-aspartate + ADP [RHEA:23776]
  L-homoserine + NADP(+) = L-aspartate 4-semialdehyde + NADPH + H(+) [RHEA:15761]
Step 2 of 4: aspartate-semialdehyde dehydrogenase (EC 1.2.1.11). Genes: LOC104611043 (A0A1U8B5T0), HUJ06_011282 (A0A822YLH5)
  L-aspartate 4-semialdehyde + phosphate + NADP(+) = 4-phospho-L-aspartate + NADPH + H(+) [RHEA:24284]
Step 3 of 4: 4-hydroxy-tetrahydrodipicolinate synthase (EC 4.3.3.7). Genes: LOC104610990 (A0A1U8B5H1), LOC104611865 (A0A1U8B8J9), HUJ06_020115 (A0A822XFG8), HUJ06_012617 (A0A822YSL1)
  L-aspartate 4-semialdehyde + pyruvate = (2S,4S)-4-hydroxy-2,3,4,5-tetrahydrodipicolinate + H2O + H(+) [RHEA:34171]

Sub-pathway: DL-2,6-diaminopimelate from LL-2,6-diaminopimelate
Step 1 of 1: diaminopimelate epimerase (EC 5.1.1.7). Genes: LOC104599281 (A0A1U8A5A9), HUJ06_029305 (A0A822Y5U7)
  (2S,6S)-2,6-diaminopimelate = meso-2,6-diaminopimelate [RHEA:15393]
